Pathway: Integrated stress response (ISR) signaling pathway - Ferriphaselus amnicola
KEGG pathway fam04156
Organism: Ferriphaselus amnicola (Prokaryotes > Bacteria > Betaproteobacteria > Ferriphaselus)
The steps and any description are KEGG's general ones. This genome's genes are matched to them by orthology.
Only part of this genome's gene assignments is listed here.
Class: Cellular Processes > Cell growth and death

## Genes
* OYT1_ch0157: tRNA-Met [K14230]
* OYT1_ch1518: tRNA-fMet [K14230]
* OYT1_ch1662: tRNA-Ile [K14230]
